# Glycosaminoglycan degradation - Lytechinus variegatus (green sea urchin)
KEGG pathway lvg00531
Organism: Lytechinus variegatus (green sea urchin) (Eukaryotes > Animals > other Deuterostomes > Echinoderms)
The steps and any description are KEGG's general ones. This genome's genes are matched to them by orthology.
Class: Metabolism > Glycan biosynthesis and metabolism

## Heparan sulfate degradation (module M00078, complete in this genome)
Step 1: Heparan sulfate <=> (GlcA)2 (GlcN)1 (GlcNAc)1 (LIdoA)1 (S)4. Heparan sulfate + H2O <=> Heparan sulfate + G13034 (R07811, EC 3.2.1.166). Catalysed by heparanase: 121408181, 121425294, 121425362, 121425726.
Step 2: (GlcA)2 (GlcN)1 (GlcNAc)1 (LIdoA)1 (S)4 => (GlcA)2 (GlcN)1 (GlcNAc)1 (LIdoA)1 (S)3. G13034 + H2O <=> G13035 + Sulfate (R07812, EC 3.1.6.13). Catalysed by iduronate 2-sulfatase: 121410664, 121410716, 121410725, 121412397, 121413533, 121413541, 121417658, 121430151, 121430232.
Step 3: (GlcA)2 (GlcN)1 (GlcNAc)1 (LIdoA)1 (S)3 => (GlcA)2 (GlcN)1 (GlcNAc)1 (S)3. G13035 + H2O <=> G13036 + L-Iduronic acid (R07813, EC 3.2.1.76). Catalysed by L-iduronidase: 121425427.
Step 4: (GlcA)2 (GlcN)1 (GlcNAc)1 (S)3 => (GlcA)2 (GlcN)1 (GlcNAc)1 (S)2. G13036 + H2O <=> G13037 + Sulfate (R07814, EC 3.10.1.1). Catalysed by N-sulfoglucosamine sulfohydrolase: sgsh (121422766), 121423199.
Step 5: (GlcA)2 (GlcN)1 (GlcNAc)1 (S)2 => (GlcA)2 (GlcNAc)2 (S)2. Acetyl-CoA + G13037 <=> CoA + G13038 (R07815, EC 2.3.1.78). Catalysed by heparan-alpha-glucosaminide N-acetyltransferase: 121427291, 121427674, 121431667, 121432248.
Step 6: (GlcA)2 (GlcNAc)2 (S)2 => (GlcA)2 (GlcNAc)1 (S)2. G13038 + H2O <=> G13039 + N-Acetyl-D-glucosamine (R07816, EC 3.2.1.50). Catalysed by alpha-N-acetylglucosaminidase: 121412206, 121423987.
Step 7: (GlcA)2 (GlcNAc)1 (S)2 => (GlcA)2 (GlcNAc)1 (S)1. Reaction R07817. No gene is listed for this step.
Step 8: (GlcA)2 (GlcNAc)1 (S)1 => (GlcA)1 (GlcNAc)1 (S)1. G13040 + H2O <=> G09660 + D-Glucuronate (R07818, EC 3.2.1.31). Catalysed by beta-glucuronidase: gusb (121410721).
Step 9: (GlcA)1 (GlcNAc)1 (S)1 => (GlcA)1 (GlcNAc)1. G09660 + H2O <=> G02632 + Sulfate (R07819, EC 3.1.6.14). Catalysed by N-acetylglucosamine-6-sulfatase: 121411403.

## Keratan sulfate degradation (module M00079, complete in this genome)
Step 1: Keratan sulfate => (Gal)2 (GlcNAc)2 (S)3. Reaction R07805. No gene is listed for this step.
Step 2: (Gal)2 (GlcNAc)2 (S)3 => (Gal)2 (GlcNAc)2 (S)2. G01945 + H2O <=> G01977 + Sulfate (R07806, EC 3.1.6.4). Catalysed by N-acetylgalactosamine-6-sulfatase: 121407641, 121407844.
Step 3: (Gal)2 (GlcNAc)2 (S)2 => (Gal)1 (GlcNAc)2 (S)2. G01977 + H2O <=> G13073 + D-Galactose (R07807, EC 3.2.1.23). Catalysed by beta-galactosidase: 121426225.
Step 4: (Gal)1 (GlcNAc)2 (S)2 => (Gal)1 (GlcNAc)2 (S)1. G13073 + H2O <=> G13074 + Sulfate (R07808, EC 3.1.6.14). Catalysed by N-acetylglucosamine-6-sulfatase: 121411403.
Step 5: (Gal)1 (GlcNAc)2 (S)1 => (Gal)1 (GlcNAc)1 (S)1. G13074 + H2O <=> G01391 + N-Acetyl-D-glucosamine (R07809, EC 3.2.1.52). Catalysed by hexosaminidase: 121415992.
Alternative to steps 4-5: (Gal)1 (GlcNAc)2 (S)2 => (Gal)1 (GlcNAc)1 (S)1. G13073 + H2O <=> G01391 + N-Acetyl-D-glucosamine 6-sulfate (R07810, EC 3.2.1.52). Catalysed by hexosaminidase: 121415992.

## Dermatan sulfate degradation (module M00076, complete in this genome)
Step 1: Dermatan sulfate => (GalNAc)2 (GlcA)1 (LIdoA)1 (S)3. Reaction R07820. No gene is listed for this step.
Step 2: (GalNAc)2 (GlcA)1 (LIdoA)1 (S)3 => (GalNAc)2 (GlcA)1 (LIdoA)1 (S)2. G13041 + H2O <=> G13042 + Sulfate (R07821, EC 3.1.6.13). Catalysed by iduronate 2-sulfatase: 121410664, 121410716, 121410725, 121412397, 121413533, 121413541, 121417658, 121430151, 121430232.
Step 3: (GalNAc)2 (GlcA)1 (LIdoA)1 (S)2 => (GalNAc)2 (GlcA)1 (S)2. G13042 + H2O <=> G12336 + L-Iduronic acid (R07822, EC 3.2.1.76). Catalysed by L-iduronidase: 121425427.
Step 4: (GalNAc)2 (GlcA)1 (S)2 => (GalNAc)2 (GlcA)1 (S)1. G12336 + H2O <=> G13043 + Sulfate (R07823, EC 3.1.6.12). Catalysed by arylsulfatase B: 121420068, 121422056, 121422148, 121423615, 121424528, 121424529, 121427419, 121427548, 121427609, 121428193, 121431629, 121431741.
Step 5: (GalNAc)2 (GlcA)1 (S)1 => DWA-2. G13043 + H2O <=> DWA-2 + N-Acetylgalactosamine (R07824, EC 3.2.1.35). Catalysed by hyaluronoglucosaminidase: 121412987, 121413824, 121414421, 121414446, 121427759.

## Further reactions
(GalNAc)2 (GlcA)1 (S)2 => DWA-2. G12336 + H2O <=> DWA-2 + N-Acetylgalactosamine 4-sulfate (R07825, EC 3.2.1.35). Catalysed by hyaluronoglucosaminidase: 121412987, 121413824, 121414421, 121414446, 121427759.
Hyaluronic acid => (GlcA)2 (GlcNAc)2. Hyaluronic acid + H2O <=> Hyaluronic acid + G00526 (R10905, EC 3.2.1.35). Catalysed by hyaluronoglucosaminidase: 121412987, 121413824, 121414421, 121414446, 121427759.
(GlcA)2 (GlcNAc)2 => (GlcA)1 (GlcNAc)2. G00526 + H2O <=> G00711 + D-Glucuronate (R10830, EC 3.2.1.31). Catalysed by beta-glucuronidase: gusb.

## Modules complete in this genome
Dermatan sulfate degradation (M00076)
Chondroitin sulfate degradation (M00077)
Heparan sulfate degradation (M00078)
Keratan sulfate degradation (M00079)
